Pathway: Pentose phosphate pathway - Sinorhizobium sojae
KEGG pathway esj00030
Organism: Sinorhizobium sojae (Prokaryotes > Bacteria > Alphaproteobacteria > Sinorhizobium)
Projected from a reference pathway through KEGG orthologs, so not all of it need apply to this organism.
Class: Metabolism > Carbohydrate metabolism

The pentose phosphate pathway is a process of glucose turnover that produces NADPH as reducing equivalents and pentoses as essential parts of nucleotides. There are two different phases in the pathway. One is irreversible oxidative phase in which glucose-6P is converted to ribulose-5P by oxidative decarboxylation, and NADPH is generated. The other is reversible non-oxidative phase in which phosphorylated sugars are interconverted to generate xylulose-5P, ribulose-5P, and ribose-5P. Phosphoribosyl pyrophosphate (PRPP) formed from ribose-5P is an activated compound used in the biosynthesis of histidine and purine/pyrimidine nucleotides. This pathway map also shows the Entner-Doudoroff pathway where 6-P-gluconate is dehydrated and then cleaved into pyruvate and glyceraldehyde-3P.

Pentose phosphate pathway, oxidative phase, glucose-6P => ribulose-5P (module M00006, complete in this genome)
1. beta-D-Glucose 6-phosphate => D-Glucono-1,5-lactone 6-phosphate. beta-D-Glucose 6-phosphate + NADP+ <=> D-Glucono-1,5-lactone 6-phosphate + NADPH + H+ (R02736, EC 1.1.1.363, 1.1.1.49). Catalysed by glucose-6-phosphate 1-dehydrogenase: SJ05684_c02960. Alternatively: beta-D-Glucose 6-phosphate + NAD+ <=> D-Glucono-1,5-lactone 6-phosphate + NADH + H+ (R10907, EC 1.1.1.363). Catalysed by glucose-6-phosphate 1-dehydrogenase: SJ05684_c02960.
2. D-Glucono-1,5-lactone 6-phosphate => 6-Phospho-D-gluconate. D-Glucono-1,5-lactone 6-phosphate + H2O <=> 6-Phospho-D-gluconate (R02035, EC 3.1.1.31). Catalysed by 6-phosphogluconolactonase: SJ05684_c02950.
3. 6-Phospho-D-gluconate => D-Ribulose 5-phosphate. 6-Phospho-D-gluconate + NADP+ <=> D-Ribulose 5-phosphate + CO2 + NADPH + H+ (R01528, EC 1.1.1.44). Catalysed by 6-phosphogluconate dehydrogenase: SJ05684_c18920. Alternatively: 6-Phospho-D-gluconate + NAD+ <=> D-Ribulose 5-phosphate + CO2 + NADH + H+ (R10221, EC 1.1.1.343). Catalysed by 6-phosphogluconate dehydrogenase: SJ05684_c18920.

Pentose phosphate pathway, non-oxidative phase, fructose-6P => ribose-5P (module M00007, complete in this genome)
1. D-Fructose 6-phosphate + D-Glyceraldehyde 3-phosphate <=> D-Erythrose 4-phosphate + D-Xylulose 5-phosphate (R01067, EC 2.2.1.1). Catalysed by transketolase: SJ05684_b54190, SJ05684_b54200, SJ05684_b58820, SJ05684_c27830.
2. D-Erythrose 4-phosphate + D-Fructose 6-phosphate <=> Sedoheptulose 7-phosphate + D-Glyceraldehyde 3-phosphate. Sedoheptulose 7-phosphate + D-Glyceraldehyde 3-phosphate <=> D-Erythrose 4-phosphate + D-Fructose 6-phosphate (R08575, EC 2.2.1.2). Catalysed by transaldolase: SJ05684_b54140, SJ05684_c31210.
3. Sedoheptulose 7-phosphate + D-Glyceraldehyde 3-phosphate <=> D-Ribose 5-phosphate + D-Xylulose 5-phosphate (R01641, EC 2.2.1.1). Catalysed by transketolase: SJ05684_b54190, SJ05684_b54200, SJ05684_b58820, SJ05684_c27830.
4. D-Xylulose 5-phosphate <=> D-Ribulose 5-phosphate. D-Ribulose 5-phosphate <=> D-Xylulose 5-phosphate (R01529, EC 5.1.3.1). Catalysed by ribulose-phosphate 3-epimerase: SJ05684_b58870, SJ05684_c16370.
5. D-Ribulose 5-phosphate <=> D-Ribose 5-phosphate. Reaction R01056. No gene is listed for this step.

Entner-Doudoroff pathway, glucose-6P => glyceraldehyde-3P + pyruvate (module M00008, complete in this genome)
1. beta-D-Glucose 6-phosphate => D-Glucono-1,5-lactone 6-phosphate. Reaction R02736 (SJ05684_c02960), as in step 1 of module M00006.
2. D-Glucono-1,5-lactone 6-phosphate => 6-Phospho-D-gluconate. Reaction R02035 (SJ05684_c02950), as in step 2 of module M00006.
3. 6-Phospho-D-gluconate => 2-Dehydro-3-deoxy-6-phospho-D-gluconate. 6-Phospho-D-gluconate <=> 2-Dehydro-3-deoxy-6-phospho-D-gluconate + H2O (R02036, EC 4.2.1.12). Catalysed by phosphogluconate dehydratase: SJ05684_c02930.
4. 2-Dehydro-3-deoxy-6-phospho-D-gluconate <=> D-Glyceraldehyde 3-phosphate + Pyruvate (R05605, EC 4.1.2.14). Catalysed by 2-dehydro-3-deoxyphosphogluconate aldolase / (4S)-4-hydroxy-2-oxoglutarate aldolase: SJ05684_c29000.

Pentose phosphate pathway (Pentose phosphate cycle) (module M00004, partly present)
1. beta-D-Glucose 6-phosphate => D-Glucono-1,5-lactone 6-phosphate. Reaction R02736 (SJ05684_c02960), as in step 1 of module M00006. Alternatively: Reaction R10907 (SJ05684_c02960), as in step 1 of module M00006.
2. D-Glucono-1,5-lactone 6-phosphate => 6-Phospho-D-gluconate. Reaction R02035 (SJ05684_c02950), as in step 2 of module M00006.
3. 6-Phospho-D-gluconate => D-Ribulose 5-phosphate. Reaction R01528 (SJ05684_c18920), as in step 3 of module M00006. Alternatively: Reaction R10221 (SJ05684_c18920), as in step 3 of module M00006.
4. D-Ribulose 5-phosphate <=> D-Xylulose 5-phosphate. Reaction R01529 (SJ05684_b58870, SJ05684_c16370), as in step 4 of module M00007.
5. From the product of step 3: D-Ribulose 5-phosphate <=> D-Ribose 5-phosphate. Reaction R01056. No gene is listed for this step.
6. D-Ribose 5-phosphate + D-Xylulose 5-phosphate <=> Sedoheptulose 7-phosphate + D-Glyceraldehyde 3-phosphate. Reaction R01641 (SJ05684_b54190, SJ05684_b54200, SJ05684_b58820, SJ05684_c27830), as in step 3 of module M00007.
7. Sedoheptulose 7-phosphate + D-Glyceraldehyde 3-phosphate <=> D-Erythrose 4-phosphate + D-Fructose 6-phosphate. Reaction R08575 (SJ05684_b54140, SJ05684_c31210), as in step 2 of module M00007.
8. D-Erythrose 4-phosphate + D-Xylulose 5-phosphate <=> D-Fructose 6-phosphate + D-Glyceraldehyde 3-phosphate. Reaction R01067 (SJ05684_b54190, SJ05684_b54200, SJ05684_b58820, SJ05684_c27830), as in step 1 of module M00007.
9. D-Fructose 6-phosphate <=> alpha-D-Glucose 6-phosphate. alpha-D-Glucose 6-phosphate <=> D-Fructose 6-phosphate (R13199, EC 5.3.1.9). Catalysed by glucose-6-phosphate isomerase: SJ05684_c01020.
10. alpha-D-Glucose 6-phosphate <=> beta-D-Glucose 6-phosphate (R02739, EC 5.3.1.9). Catalysed by glucose-6-phosphate isomerase: SJ05684_c01020.

Formaldehyde assimilation, ribulose monophosphate pathway (module M00345, partly present)
1. D-Ribulose 5-phosphate + Formaldehyde <=> D-arabino-Hex-3-ulose 6-phosphate. Reaction R05338. No gene is listed for this step.
2. D-arabino-Hex-3-ulose 6-phosphate <=> D-Fructose 6-phosphate. Reaction R05339. No gene is listed for this step.
3. D-Fructose 6-phosphate => D-Fructose 1,6-bisphosphate. ATP + D-Fructose 6-phosphate <=> ADP + D-Fructose 1,6-bisphosphate (R00756, EC 2.7.1.11). Catalysed by 6-phosphofructokinase 2: SJ05684_b48180.
4. D-Fructose 1,6-bisphosphate <=> D-Glyceraldehyde 3-phosphate. D-Fructose 1,6-bisphosphate <=> Glycerone phosphate + D-Glyceraldehyde 3-phosphate (R01068, EC 4.1.2.13). Catalysed by fructose-bisphosphate aldolase, class I: SJ05684_c27870; fructose-bisphosphate aldolase, class II: SJ05684_b58830, SJ05684_b51860.

Further reactions
  D-Ribose 5-phosphate <=> 5-Phospho-alpha-D-ribose 1-diphosphate. ATP + D-Ribose 5-phosphate <=> AMP + 5-Phospho-alpha-D-ribose 1-diphosphate (R01049, EC 2.7.6.1). Catalysed by ribose-phosphate pyrophosphokinase: SJ05684_c23880, SJ05684_b48160.
  2-Dehydro-3-deoxy-D-gluconate => 2-Dehydro-3-deoxy-6-phospho-D-gluconate. ATP + 2-Dehydro-3-deoxy-D-gluconate <=> ADP + 2-Dehydro-3-deoxy-6-phospho-D-gluconate (R01541, EC 2.7.1.45). Catalysed by 2-dehydro-3-deoxygluconokinase: SJ05684_c24540.
  D-Fructose 6-phosphate <=> D-Fructose 1,6-bisphosphate. Diphosphate + D-Fructose 6-phosphate <=> Orthophosphate + D-Fructose 1,6-bisphosphate (R00764, EC 2.7.1.90). Catalysed by diphosphate-dependent phosphofructokinase: SJ05684_c22730.
  D-Fructose 1,6-bisphosphate => D-Fructose 6-phosphate. D-Fructose 1,6-bisphosphate + H2O <=> D-Fructose 6-phosphate + Orthophosphate (R00762, EC 3.1.3.11). Catalysed by fructose-1,6-bisphosphatase I: SJ05684_b58800.
  alpha-D-Glucose 6-phosphate <=> beta-D-Fructose 6-phosphate (R02740, EC 5.3.1.9). Catalysed by glucose-6-phosphate isomerase: SJ05684_c01020.
  D-Gluconic acid => 6-Phospho-D-gluconate. ATP + D-Gluconic acid <=> ADP + 6-Phospho-D-gluconate (R01737, EC 2.7.1.12). Catalysed by gluconokinase: SJ05684_b50220.
  D-Glycerate => 2-Phospho-D-glycerate. D-Glycerate + ATP <=> 2-Phospho-D-glycerate + ADP (R08572, EC 2.7.1.165). Catalysed by glycerate 2-kinase: SJ05684_c11200, SJ05684_b44530, SJ05684_c33200.
  D-Glucono-1,5-lactone => D-Gluconic acid. D-Glucono-1,5-lactone + H2O <=> D-Gluconic acid (R01519, EC 3.1.1.17). Catalysed by gluconolactonase: SJ05684_b55990, SJ05684_b50180.
  D-Ribose <=> D-Ribose 5-phosphate. ATP + D-Ribose <=> ADP + D-Ribose 5-phosphate (R01051, EC 2.7.1.15). Catalysed by ribokinase: SJ05684_c07320, SJ05684_c00520.
  alpha-D-Ribose 1-phosphate <=> D-Ribose 5-phosphate (R01057, EC 5.4.2.2, 5.4.2.7). Catalysed by phosphoglucomutase: SJ05684_c28660; phosphopentomutase: SJ05684_c35000.
  beta-D-Glucose <=> D-Glucono-1,5-lactone. beta-D-Glucose + NAD+ <=> D-Glucono-1,5-lactone + NADH + H+ (R01520, EC 1.1.1.47). Catalysed by glucose 1-dehydrogenase: SJ05684_b56100.
  beta-D-Glucose <=> D-Glucono-1,5-lactone. beta-D-Glucose + NADP+ <=> D-Glucono-1,5-lactone + NADPH + H+ (R01521, EC 1.1.1.47). Catalysed by glucose 1-dehydrogenase: SJ05684_b56100.
  2-Deoxy-D-ribose 1-phosphate <=> 2-Deoxy-D-ribose 5-phosphate (R02749, EC 5.4.2.7). Catalysed by phosphopentomutase: SJ05684_c35000.
  2-Deoxy-D-ribose 5-phosphate <=> D-Glyceraldehyde 3-phosphate. 2-Deoxy-D-ribose 5-phosphate <=> D-Glyceraldehyde 3-phosphate + Acetaldehyde (R01066, EC 4.1.2.4). Catalysed by deoxyribose-phosphate aldolase: SJ05684_b46970.
  Deoxyribose <=> 2-Deoxy-D-ribose 5-phosphate. 2-Deoxy-D-ribose 5-phosphate + ADP <=> Deoxyribose + ATP (R02750, EC 2.7.1.15). Catalysed by ribokinase: SJ05684_c07320, SJ05684_c00520.
  D-Ribose 1,5-bisphosphate => 5-Phospho-alpha-D-ribose 1-diphosphate. D-Ribose 1,5-bisphosphate + ATP <=> 5-Phospho-alpha-D-ribose 1-diphosphate + ADP (R06836, EC 2.7.4.23). Catalysed by ribose 1,5-bisphosphokinase: SJ05684_b52030.

Other genes on the map
  SJ05684_c17590: Ribose 5-phosphate isomerase

Modules complete in this genome
  Glucuronate degradation, glucuronate => pyruvate + glyceraldehyde-3P (M00061)
  PRPP biosynthesis, ribose-5P => PRPP (M00005)
  Pentose phosphate pathway, oxidative phase, glucose-6P => ribulose-5P (M00006)
  Pentose phosphate pathway, non-oxidative phase, fructose-6P => ribose-5P (M00007)
  Entner-Doudoroff pathway, glucose-6P => glyceraldehyde-3P + pyruvate (M00008)
